A KEGG organism pathway
Organism: Sulfurihydrogenibium azorense (Prokaryotes > Bacteria > Aquificota > Sulfurihydrogenibium)
The steps and any description are KEGG's general ones. This genome's genes are matched to them by orthology.

Reactions:
- UDP-glucose <=> UDP-glucuronate. UDP-glucose + H2O + 2 NAD+ <=> UDP-glucuronate + 2 NADH + 2 H+ (R00286, EC 1.1.1.22). Catalysed by UDPglucose 6-dehydrogenase: SULAZ_0327.
- D-Glucose 1-phosphate => UDP-glucose. UTP + D-Glucose 1-phosphate <=> Diphosphate + UDP-glucose (R00289, EC 2.7.7.9). Catalysed by UTP--glucose-1-phosphate uridylyltransferase: galU (SULAZ_1176).
- D-Ribulose 5-phosphate <=> D-Xylulose 5-phosphate (R01529, EC 5.1.3.1). Catalysed by ribulose-phosphate 3-epimerase: rpe (SULAZ_1055).
- D-Ribulose 1-phosphate <=> Glycerone phosphate + Glycolaldehyde (R12696, EC 4.1.2.17). Catalysed by L-fuculose-phosphate aldolase: SULAZ_0118.

Compounds on the reference map, across all species:
Pyruvate; 2-Oxoglutarate; UDP-glucose; D-Glucose 1-phosphate; Glycerone phosphate; Glycerol; UDP-glucuronate; D-Xylose; D-Glucuronate; D-Ribulose 5-phosphate; 2-Dehydro-3-deoxy-D-gluconate; D-Arabinose; D-Xylulose 5-phosphate; L-Arabinose; Glycolaldehyde; D-Ribulose; D-Xylulose; L-Xylulose; D-Galacturonate; Xylitol; 2,5-Dioxopentanoate; Pectate; Ribitol; D-Lyxose; D-Xylonate; L-Ribulose; D-Mannonate; L-Arabitol; D-Tagaturonate; 3-Dehydro-L-gulonate; Pectin; CDP-ribitol; L-Gulonate; D-Altronate; D-Fructuronate; D-Ribitol 5-phosphate; L-Ribulose 5-phosphate; L-Lyxose; D-Arabitol; D-Xylonolactone; Digalacturonate; L-Glyceraldehyde; D-Xylono-1,4-lactone; beta-D-Glucuronoside; L-Xylulose 5-phosphate; 2-Dehydro-3-deoxy-D-xylonate; 5-Dehydro-4-deoxy-D-glucuronate; (4S)-4,6-Dihydroxy-2,5-dioxohexanoate; (4R,5S)-4,5,6-Trihydroxy-2,3-dioxohexanoate; D-Glucuronate 1-phosphate; L-Xylonate; L-Lyxonate; 4-(4-Deoxy-alpha-D-gluc-4-enuronosyl)-D-galacturonate; L-Xylulose 1-phosphate; 3-Dehydro-L-gulonate 6-phosphate; L-Galactonate; 2-Dehydro-3-deoxy-L-galactonate; 3,6-Anhydro-alpha-L-galactopyranose; 3,6-Anhydro-L-galactonate; D-Ribulose 1-phosphate; 4-Deoxy-L-threo-hex-4-enopyranuronate

The pathway described above: Pentose and glucuronate interconversions - Sulfurihydrogenibium azorense
KEGG pathway saf00040
Class: Metabolism > Carbohydrate metabolism

Related pathways:
- Glycolysis / Gluconeogenesis; Citrate cycle (TCA cycle); Pentose phosphate pathway; Galactose metabolism; Ascorbate and aldarate metabolism; Amino sugar and nucleotide sugar metabolism; Glycerolipid metabolism; Inositol phosphate metabolism; Riboflavin metabolism
